Organism: Chenopodium quinoa
Source: MapMan bin assignment (PLAZA 5.0)

Catalytic subunit (4):
AUR62029606 AUR62017833 AUR62003521 AUR62034831

Regulatory subunit (4):
LOC110736370, LOC110717632, LOC110701040, LOC110738678

MapMan bin: Amino acid metabolism > biosynthesis > pyruvate family > pyruvate-derived amino acids > acetolactate synthase complex
Identifier: 4.1.3.2.1
Parent bin: Amino acid metabolism > biosynthesis > pyruvate family > pyruvate-derived amino acids
Child terms with annotated genes: Amino acid metabolism > biosynthesis > pyruvate family > pyruvate-derived amino acids > acetolactate synthase complex > catalytic subunit (4); Amino acid metabolism > biosynthesis > pyruvate family > pyruvate-derived amino acids > acetolactate synthase complex > regulatory subunit (4)
